Pyridoxine 5'-phosphate biosynthesis in Acinetobacter pittii PHEA-2

Class: Cofactor biosynthesis. Proteins placed by automatic annotation (unreviewed entries).

Sub-pathway: pyridoxine 5'-phosphate from D-erythrose 4-phosphate
Step 2 of 5: 4-phosphoerythronate dehydrogenase (EC 1.1.1.290). Genes: pdxB (BDGL_002073, F0KLA1)
  4-phospho-D-erythronate + NAD(+) = (R)-3-hydroxy-2-oxo-4-phosphooxybutanoate + NADH + H(+) [RHEA:18829]
Step 3 of 5: phosphoserine transaminase (EC 2.6.1.52). Genes: serC (BDGL_002053, F0KL81)
  4-(phosphooxy)-L-threonine + 2-oxoglutarate = (R)-3-hydroxy-2-oxo-4-phosphooxybutanoate + L-glutamate [RHEA:16573]
  O-phospho-L-serine + 2-oxoglutarate = 3-phosphooxypyruvate + L-glutamate [RHEA:14329]
Step 4 of 5: 4-hydroxythreonine-4-phosphate dehydrogenase (EC 1.1.1.262). Genes: pdxA (BDGL_002459, F0KPK2)
  4-(phosphooxy)-L-threonine + NAD(+) = 3-amino-2-oxopropyl phosphate + CO2 + NADH [RHEA:32275]
Step 5 of 5: pyridoxine 5'-phosphate synthase (EC 2.6.99.2). Genes: pdxJ (BDGL_001985, F0KKK8)
  3-amino-2-oxopropyl phosphate + 1-deoxy-D-xylulose 5-phosphate = pyridoxine 5'-phosphate + phosphate + 2 H2O + H(+) [RHEA:15265]
